MapMan bin: RNA biosynthesis > RNA polymerase II-dependent transcription > transcription elongation > SPT6-IWS1 transcription elongation complex > component SPT6
Species: Glycine max
Database: MapMan bin assignment (MapMan store resource 533)
Identifier: 15.3.5.4.1
Parent bin: RNA biosynthesis > RNA polymerase II-dependent transcription > transcription elongation > SPT6-IWS1 transcription elongation complex

Genes assigned to this bin (3):
- LOC100804204 (transcription elongation factor SPT6-like)
- LOC100808591 (transcription elongation factor SPT6 homolog)
- LOC100809136 (transcription elongation factor SPT6 homolog)
